One subsystem of Gut microbiome atlas model msp_0920, a genome-scale metabolic model of unclassified Prevotellaceae (metagenomic species pangenome msp_0920): 15 reactions.
The model file names no subsystems; reactions are grouped by the subsystem or pathway that their identifiers have in BiGG, VMH, KEGG or MetaCyc, so a group may be only a fragment of its pathway.

1. L-2-Aminoadipate:2-oxoglutarate aminotransferase, EC 2.6.1.39
   2-Oxoglutarate + L-2-Aminoadipate <=> L-Glutamate + 2-Oxoadipate  (cytosol)

2. Acetyl-L,L-diaminopimelate aminotransferase, EC 2.6.1.-
   2-Oxoglutarate + N-acetyl-LL-2,6-diaminopimelate <=> L-Glutamate + L-2-Acetamido-6-oxopimelate  (cytosol)

3. N-Succinyl-L-2,6-diaminoheptanedioate:2-ocoglytarate, EC 2.6.1.17
   2-Oxoglutarate + N-Succinyl-L-2,6-diaminopimelate <=> L-Glutamate + N-Succinyl-L-2-amino-6-oxopimelate  (cytosol)

4. Acetyl-CoA:L-2,3,4,5-tetrahydrodipicolinate N2-acetyltransferase, EC 2.3.1.89
   H2O + Acetyl-CoA + tetrahydrodipicolinate <=> CoA + L-2-Acetamido-6-oxopimelate  (cytosol)

5. N6-Acetyl-LL-2,6-diaminoheptanedioate amidohydrolase, EC 3.5.1.47
   H2O + N-acetyl-LL-2,6-diaminopimelate => Acetate + LL-2,6-Diaminopimelate  (cytosol)

6. N-Succinyl-LL-2,6-diaminoheptanedioate amidohydrolase, EC 3.5.1.18
   H2O + N-Succinyl-L-2,6-diaminopimelate <=> Succinate + LL-2,6-Diaminopimelate  (cytosol)

7. LL-2,6-Diaminoheptanedioate 2-epimerase, EC 5.1.1.7
   LL-2,6-Diaminopimelate <=> meso-2,6-Diaminopimelate  (cytosol)

8. meso-2,6-Diaminoheptanedioate carboxy-lyase, EC 4.1.1.20
   H+ + meso-2,6-Diaminopimelate => CO2 + L-Lysine  (cytosol)

9. N6-(L-1,3-Dicarboxypropyl)-L-lysine:NAD+ oxidoreductase, EC 1.5.1.7
   NADH + 2-Oxoglutarate + L-Lysine + H+ => H2O + NAD + Saccharopine  (cytosol)

10. meso-2,6-diaminoheptanedioate:NADP+ oxidoreductase (deaminating), EC 1.4.1.16
   H2O + NADP + meso-2,6-Diaminopimelate <=> NADPH + NH3 + H+ + L-2-Amino-6-oxopimelate  (cytosol)

11. UDP-N-acetylmuramoyl-L-alanyl-D-glutamate:meso-2,6-, EC 6.3.2.13
   ATP + meso-2,6-Diaminopimelate + UDP-N-acetylmuramoyl-L-alanyl-D-glutamate => ADP + Phosphate + H+ + UDP-N-acetylmuramoyl-L-alanyl-D-gamma-glutamyl-meso-2-6-diaminopimelate  (cytosol)

12. UDP-N-acetylmuramoyl-L-alanyl-D-glutamyl-meso-2,6-, EC 6.3.2.10, 6.3.2.15
   ATP + Ala-Ala + UDP-N-acetylmuramoyl-L-alanyl-D-gamma-glutamyl-meso-2-6-diaminopimelate => ADP + Phosphate + H+ + UDP-N-acetylmuramoyl-L-alanyl-D-glutamyl-6-carboxy-L-lysyl-D-alanyl- D-alanine  (cytosol)

13. LL-2,6-diaminoheptanedioate:2-oxoglutarate aminotransferase, EC 2.6.1.83
   2-Oxoglutarate + LL-2,6-Diaminopimelate => H2O + L-Glutamate + H+ + tetrahydrodipicolinate  (cytosol)

14. 2,3,4,5-Tetrahydrodipicolinate:NAD+ oxidoreductase, EC 1.3.1.26
   NAD + tetrahydrodipicolinate <=> NADH + H+ + Dihydrodipicolinate  (cytosol)

15. 2,3,4,5-Tetrahydrodipicolinate:NADP+ oxidoreductase, EC 1.3.1.26
   NADP + tetrahydrodipicolinate <=> NADPH + H+ + Dihydrodipicolinate  (cytosol)

Subsystem: Lysine biosynthesis